Siroheme biosynthesis in Metarhizium anisopliae BRIP 53293

Class: Porphyrin-containing compound metabolism. Proteins placed by automatic annotation (unreviewed entries).

Sub-pathway: sirohydrochlorin from precorrin-2
Step 1 of 1: precorrin-2 dehydrogenase (EC 1.3.1.76). Genes: H634G_00029 (A0A0D9PEH1)
  precorrin-2 + NAD(+) = sirohydrochlorin + NADH + 2 H(+) [RHEA:15613]
